UDP-N-acetyl-alpha-D-glucosamine biosynthesis in Isosphaera pallida ATCC 43644

Class: Nucleotide-sugar biosynthesis. Proteins placed by automatic annotation (unreviewed entries).

Sub-pathway: UDP-N-acetyl-alpha-D-glucosamine from N-acetyl-alpha-D-glucosamine 1-phosphate
Step 1 of 1: UDP-N-acetylglucosamine diphosphorylase (EC 2.7.7.23); glucosamine-1-phosphate N-acetyltransferase (EC 2.3.1.157). Genes: glmU (Isop_3095, E8R3F0)
  N-acetyl-alpha-D-glucosamine 1-phosphate + UTP + H(+) = UDP-N-acetyl-alpha-D-glucosamine + diphosphate [RHEA:13509]
  alpha-D-glucosamine 1-phosphate + acetyl-CoA = N-acetyl-alpha-D-glucosamine 1-phosphate + CoA + H(+) [RHEA:13725]
